L-phenylalanine degradation in Halomonas beimenensis

Class: Amino-acid degradation. Proteins placed by automatic annotation (unreviewed entries).

Sub-pathway: acetoacetate and fumarate from L-phenylalanine
Step 1 of 6: phenylalanine 4-monooxygenase (EC 1.14.16.1). Genes: BEI_2100 (A0A291P893)
  (6R)-L-erythro-5,6,7,8-tetrahydrobiopterin + L-phenylalanine + O2 = (4aS,6R)-4a-hydroxy-L-erythro-5,6,7,8-tetrahydrobiopterin + L-tyrosine [RHEA:20273]
Step 4 of 6: homogentisate 1,2-dioxygenase (EC 1.13.11.5). Genes: hmgA (BEI_0044, A0A291P2C7)
  homogentisate + O2 = 4-maleylacetoacetate + H(+) [RHEA:15449]
